Lipid A biosynthesis in Pseudoduganella albidiflava DSM 17472

Genome GCF_004322755.1 (Betaproteobacteria); 9 of 9 orthologous groups present.

- LpxA, Acyl-[acyl carrier protein]--UDP-N-acetylglucosamine O-acyltransferase (COG1043; EC 2.3.1.129): EYF70_RS10155 (WP_131145288.1, 262 aa)
- LpxC, UDP-3-O-acyl-N-acetylglucosamine deacetylase (COG0774; EC 3.5.1.108): EYF70_RS23650 (WP_131147581.1, 310 aa)
- LpxD, UDP-3-O-[3-hydroxymyristoyl] glucosamine N-acyltransferase (COG1044; EC 2.3.1.191): EYF70_RS10145 (WP_131145286.1, 356 aa)
- LpxB, Lipid A disaccharide synthetase (COG0763; EC 2.4.1.182): EYF70_RS10160 (WP_229420899.1, 367 aa)
- LpxK, Tetraacyldisaccharide-1-P 4'-kinase (Lipid A 4'-kinase) (COG1663; EC 2.7.1.130): EYF70_RS21015 (WP_131149241.1, 341 aa)
- KdsA, 3-deoxy-D-manno-octulosonic acid (KDO) 8-phosphate synthase (COG2877; EC 2.5.1.55): EYF70_RS05015 (WP_131144425.1, 284 aa)
- KdsB, CMP-2-keto-3-deoxyoctulosonic acid synthetase (COG1212; EC 2.7.7.38): EYF70_RS21005 (WP_131147149.1, 250 aa)
- KdtA, 3-deoxy-D-manno-octulosonic-acid transferase (COG1519; EC 2.4.99.12;EC 2.4.99.13): EYF70_RS02380 (WP_131148852.1, 427 aa)
- LpxP, Palmitoleoyl-ACP: Kdo2-lipid-IV acyltransferase (COG1560; EC 2.3.1.242): EYF70_RS27225 (WP_131148159.1, 284 aa), EYF70_RS27230 (WP_131148160.1, 298 aa)
